Regulon: AT4G37180 targets
Species: Arabidopsis thaliana
Database: PlantRegMap
Family: G2-like
Product: Homeodomain-like superfamily protein
Method: promoter motif matches that lie in conserved elements or pass the FunTFBS conservation filter

Targets with a functional binding site (FunTFBS) (33):
ALPHA-VPE APT5 AT1G20640 AT1G29520 AT1G51770 AT1G57590 AT1G69510 AT1G76880 AT1G79030 AT2G01680 AT2G05786 AT2G19460 AT3G44220 AT3G49950 AT3G56230 AT4G00905 AT4G38340 AT5G02220 AT5G20885 AT5G41675 AT5G41680 ATCG01290 CAD1 CCB3 CRL2
ECHID GAMMA-VPE GPX6 MIR156g MIR169b MT3 Phox3 UCC1

Targets with a motif in a conserved element (158):
RBOHB, AT2G30984, AT5G52540, DCP1, CCB1, AT1G64700, SK32, RTFL5, AT5G65760, AT1G64142, ATMG00020, AT3G20362, rpoC1, AT4G00520, BGAL12, AT5G50170, AT5G18470, AT1G77400, ycf2, rpl2, NPC6, AT3G14910, GDU6, CUL2, AT4G24060,
AT3G20365, LAS, GDU5, CPK32, AT5G43460, TRM26, AT4G12750, GSL12, AT1G31750, TIP2;3, DOF1, OCT6, AT1G74350, AT1G33770, MIR172b, ATMRK1, APK2B, SCI1, AT1G48770, AT5G13250, AT1G01230, INO, AT2G37840, AT4G37510, SAUR29,
AT2G20440, FRO6, AT2G42660, LCB2, CFIM-25, AT4G25870, AT2G25280, FIB, AT4G17585, AT5G37470, rbcL, AT3G12910, AT1G13920, RTFL4, GT2, ANAC087, NRPB11, ATCG00250, nad7, AT2G01913, AT4G12760, HVA22F, AT4G16230, LAP3, AT2G03740,
AT3G15300, AT3G25013, GLU2, MYB53, HIR2, LOH1, IDD16, XTH11, AT5G48800, AT5G48190, AT1G69280, EMB3135, AT1G18420, AT5G21910, AT2G17080, CPN60A, AT4G00500, ATCG00240, AT5G62900, AT5G07820, AT1G64140, PWP2, AT2G34050, ATSPS4F, AT3G58690,
AT2G34060, AT1G53645, bZIP23, SCPL15, PCS2, EMB1789, AT1G68420, CLE16, AT5G37670, CIP4.1, AT4G37608, AT3G60990, AT5G62890, AT2G25270, rps15ae, AT1G08160, AT3G15690, AT1G70209, TRM9, HUB2, FLP1, AT3G07380, TDR1, AT1G54380, SPD1,
rpl23, PSAD-2, AT5G50990, ARI1, AT2G20784, ATMG00030, AT1G19960, WAK5, SEP2, AT2G44255, AP2, AT3G56260, AT4G35130, NAM, AT5G14560, AT3G07720, AT3G52240, CYSC1, AT4G12070, AT5G61040, MGDC, RAP2.2, ATG8H, AT5G45320, SHH1,
TAS1A, AT3G52250, ATCG00850, AT5G56940, AT2G20450, AT4G34290, SAUR24, BAG7
